Organism: Olea europaea
Source: MapMan bin assignment (PLAZA 5.0)

Component (2):
Oeu011630.1, Oeu023392.2

Component Tim9 (2):
Oeu014415.1, Oeu032100.1

Component Tim10 (3):
Oeu036200.1 Oeu030799.1 Oeu017418.1

Component Tim13 (1):
Oeu029803.1

MapMan bin: Protein translocation > mitochondrion > inner mitochondrion membrane TIM22 insertion system
Identifier: 23.2.4
Parent bin: Protein translocation > mitochondrion
Child terms with annotated genes: Protein translocation > mitochondrion > inner mitochondrion membrane TIM22 insertion system > component Tim22 (2); Protein translocation > mitochondrion > inner mitochondrion membrane TIM22 insertion system > component Tim9 (2); Protein translocation > mitochondrion > inner mitochondrion membrane TIM22 insertion system > component Tim10 (3); Protein translocation > mitochondrion > inner mitochondrion membrane TIM22 insertion system > component Tim13 (1)
